Protein glycosylation in Haloplanus salinus

Class: Protein modification. Proteins placed by automatic annotation (unreviewed entries).

Other members. Genes: DU504_12280 (A0A368NF99)
